Glycosaminoglycan biosynthesis - keratan sulfate - Helobdella robusta
KEGG pathway hro00533
Organism: Helobdella robusta (Eukaryotes > Animals > other Protostomes > Annelids)
The steps and any description are KEGG's general ones. This genome's genes are matched to them by orthology.
Class: Metabolism > Glycan biosynthesis and metabolism

Genes:
HELRODRAFT_170715: hypothetical protein [K00717; EC 2.4.1.68]
HELRODRAFT_194786: hypothetical protein [K00717; EC 2.4.1.68]
HELRODRAFT_75808: hypothetical protein [K00717; EC 2.4.1.68]
HELRODRAFT_186192: hypothetical protein [K07968; EC 2.4.1.90, 2.4.1.38, 2.4.1.-]
